One subsystem of AGORA2 Staphylococcus xylosus ERR2221131, a genome-scale metabolic model of Staphylococcus xylosus ERR2221131, version 2.01: 4 reactions and 9 genes.

1. Aminobutyraldehyde Dehydrogenase, EC 1.2.1.-, 1.2.1.19, 1.2.1.3
   4-Aminobutanal + H2O + NAD+ -> 4-Aminobutanoate + 2 H+ + NADH  (cytosol)
   Genes: ERR2221131.contigs.RAST.CDS.2770 or ERR2221131.contigs.RAST.CDS.2072 or ERR2221131.contigs.RAST.CDS.1133 or ERR2221131.contigs.RAST.CDS.785 or ERR2221131.contigs.RAST.CDS.2552 or ERR2221131.contigs.RAST.CDS.845 or ERR2221131.contigs.RAST.CDS.453 or ERR2221131.contigs.RAST.CDS.2566

2. 4-Aminobutyraldehyde:nad[c]+ oxidoreductase, EC 1.2.1.3
   4-Aminobutanal + H2O + NADP+ <-> 4-Aminobutanoate + 2 H+ + NADPH  (cytosol)
   Genes: ERR2221131.contigs.RAST.CDS.2770 or ERR2221131.contigs.RAST.CDS.2072 or ERR2221131.contigs.RAST.CDS.785 or ERR2221131.contigs.RAST.CDS.1133 or ERR2221131.contigs.RAST.CDS.845 or ERR2221131.contigs.RAST.CDS.2552 or ERR2221131.contigs.RAST.CDS.453 or ERR2221131.contigs.RAST.CDS.2566

3. Aspartate 1-Decarboxylase, EC 4.1.1.11, 4.1.1.15
   L-aspartate + H+ -> beta-alanine + CO2  (cytosol)
   Genes: ERR2221131.contigs.RAST.CDS.1100

4. Beta-Aminopropion Aldehyde:NAD+ Oxidoreductase
   beta-Aminopropion aldehyde + H2O + NAD+ -> beta-alanine + 2 H+ + NADH  (cytosol)
   Genes: ERR2221131.contigs.RAST.CDS.2566 or ERR2221131.contigs.RAST.CDS.453 or ERR2221131.contigs.RAST.CDS.845 or ERR2221131.contigs.RAST.CDS.2552 or ERR2221131.contigs.RAST.CDS.785 or ERR2221131.contigs.RAST.CDS.1133 or ERR2221131.contigs.RAST.CDS.2072 or ERR2221131.contigs.RAST.CDS.2770

Genes: ERR2221131.contigs.RAST.CDS.2770, ERR2221131.contigs.RAST.CDS.2072, ERR2221131.contigs.RAST.CDS.1133, ERR2221131.contigs.RAST.CDS.785, ERR2221131.contigs.RAST.CDS.2552, ERR2221131.contigs.RAST.CDS.845, ERR2221131.contigs.RAST.CDS.453, ERR2221131.contigs.RAST.CDS.2566, ERR2221131.contigs.RAST.CDS.1100

Subsystem: Beta-alanine metabolism